MapMan bin: Carbohydrate metabolism > gluconeogenesis > cytosolic fructose-1,6-bisphosphatase
Species: Selaginella moellendorffii
Database: MapMan bin assignment (PLAZA 5.0)
Identifier: 3.10.3
Parent bin: Carbohydrate metabolism > gluconeogenesis

Genes assigned to this bin (3):
- SMO145G0082
- SMO197G0094
- SMO364G0872
